Histidine metabolism in Streptococcus agalactiae ERR2221173
Subsystem of AGORA2 Streptococcus agalactiae ERR2221173, a genome-scale metabolic model of Streptococcus agalactiae ERR2221173, version 2.01. It holds 9 reactions.

reaction | equation | compartment | EC | gene rule | PMID
ATP phosphoribosyltransferase | ATP + 5-Phospho-alpha-D-ribose 1-diphosphate => Diphosphate + 1-(5-Phosphoribosyl)-ATP | cytosol | 2.4.2.17 | - | -
phosphoribosyl-ATP pyrophosphatase | H2O + 1-(5-Phosphoribosyl)-ATP => H+ + Diphosphate + 1-(5-Phosphoribosyl)-AMP | cytosol | 3.6.1.31 | - | -
phosphoribosyl-AMP cyclohydrolase | H2O + 1-(5-Phosphoribosyl)-AMP => 1-(5-Phosphoribosyl)-5-[(5-phosphoribosylamino)methylideneamino]imidazole-4-carboxamide | cytosol | 3.5.4.19 | - | -
1-(5-phosphoribosyl)-5-[(5-phosphoribosylamino)methylideneamino)imidazole-4-carboxamide isomerase | 1-(5-Phosphoribosyl)-5-[(5-phosphoribosylamino)methylideneamino]imidazole-4-carboxamide <=> 5-[(5-phospho-1-deoxyribulos-1-ylamino)methylideneamino]-1-(5-phosphoribosyl)imidazole-4-carboxamide | cytosol | 5.3.1.16 | - | -
Imidazole-glycerol-3-phosphate synthase | L-glutamine + 5-[(5-phospho-1-deoxyribulos-1-ylamino)methylideneamino]-1-(5-phosphoribosyl)imidazole-4-carboxamide => 5-Amino-1-(5-Phospho-D-ribosyl)imidazole-4-carboxamide + D-erythro-1-(Imidazol-4-yl)glycerol 3-phosphate + L-glutamate + H+ | cytosol | 2.4.2.- | - | -
imidazoleglycerol-phosphate dehydratase | D-erythro-1-(Imidazol-4-yl)glycerol 3-phosphate => H2O + 3-(Imidazol-4-yl)-2-oxopropyl phosphate | cytosol | 4.2.1.19 | - | -
Histidinol-phosphate aminotransferase (EC 2.6.1.9) | 2-Oxoglutarate + L-Histidinol phosphate <=> L-glutamate + 3-(Imidazol-4-yl)-2-oxopropyl phosphate | cytosol | 2.6.1.9 | - | -
histidinol-phosphatase | H2O + L-Histidinol phosphate => L-Histidinol + phosphate | cytosol | 3.1.3.15 | - | -
histidinol dehydrogenase | H2O + L-Histidinol + 2 NAD+ => 3 H+ + L-histidine + 2 NADH | cytosol | 1.1.1.23 | - | -